Organism: Mesorhizobium erdmanii. Proteins placed by automatic annotation (unreviewed entries).

Sub-pathway: CMP-3-deoxy-D-manno-octulosonate from 3-deoxy-D-manno-octulosonate and CTP
Step 1 of 1: 3-deoxy-manno-octulosonate cytidylyltransferase (EC 2.7.7.38). Genes: kdsB (EB233_00320, A0A6M7UA70)
  3-deoxy-alpha-D-manno-oct-2-ulosonate + CTP = CMP-3-deoxy-beta-D-manno-octulosonate + diphosphate [RHEA:23448]

Pathway: CMP-3-deoxy-D-manno-octulosonate biosynthesis (nucleotide-sugar biosynthesis) in Mesorhizobium erdmanii.
